Pinene, camphor and geraniol degradation - Saprospira grandis
KEGG pathway sgn00907
Organism: Saprospira grandis (Prokaryotes > Bacteria > Bacteroidota > Saprospira)
Projected from a reference pathway through KEGG orthologs, so not all of it need apply to this organism.
Class: Metabolism > Metabolism of terpenoids and polyketides

Reactions
* Geraniol => Geranial. Geraniol + NADP+ <=> Geranial + NADPH + H+ (R03581, EC 1.1.1.183). Catalysed by alcohol/geraniol dehydrogenase (NADP+): SGRA_0746.
* 3-Hydroxy-3-(4-methylpent-3-en-1-yl)glutaryl-CoA => 7-Methyl-3-oxo-6-octenoyl-CoA. 3-Hydroxy-3-(4-methylpent-3-en-1-yl)glutaryl-CoA <=> 7-Methyl-3-oxo-6-octenoyl-CoA + Acetate (R08090, EC 4.1.3.4). Catalysed by hydroxymethylglutaryl-CoA lyase: hmgL (SGRA_2936).
* 7-Methyl-3-oxo-6-octenoyl-CoA => 5-Methylhex-4-enoyl-CoA. 7-Methyl-3-oxo-6-octenoyl-CoA + CoA <=> 5-Methylhex-4-enoyl-CoA + Acetyl-CoA (R08091, EC 2.3.1.16). Catalysed by acetyl-CoA acyltransferase: fadA (SGRA_2482).
* (2E)-5-Methylhexa-2,4-dienoyl-CoA => 3-Hydroxy-5-methylhex-4-enoyl-CoA. (2E)-5-Methylhexa-2,4-dienoyl-CoA + H2O <=> 3-Hydroxy-5-methylhex-4-enoyl-CoA (R08093, EC 4.2.1.17). Catalysed by 3-hydroxyacyl-CoA dehydrogenase / enoyl-CoA hydratase / 3-hydroxybutyryl-CoA epimerase: fadJ (SGRA_2517).
* 3-Hydroxy-5-methylhex-4-enoyl-CoA => 5-Methyl-3-oxo-4-hexenoyl-CoA. 3-Hydroxy-5-methylhex-4-enoyl-CoA + NAD+ <=> 5-Methyl-3-oxo-4-hexenoyl-CoA + NADH + H+ (R08094, EC 1.1.1.35). Catalysed by 3-hydroxyacyl-CoA dehydrogenase / enoyl-CoA hydratase / 3-hydroxybutyryl-CoA epimerase: fadJ.
* 5-Methyl-3-oxo-4-hexenoyl-CoA => 3-Methylcrotonyl-CoA. 5-Methyl-3-oxo-4-hexenoyl-CoA + CoA <=> 3-Methylcrotonyl-CoA + Acetyl-CoA (R08095, EC 2.3.1.16). Catalysed by acetyl-CoA acyltransferase: fadA.
* cis-2-Methyl-5-isopropylhexa-2,5-dienoyl-CoA => 3-Hydroxy-2,6-dimethyl-5-methylene-heptanoyl-CoA. cis-2-Methyl-5-isopropylhexa-2,5-dienoyl-CoA + H2O <=> 3-Hydroxy-2,6-dimethyl-5-methylene-heptanoyl-CoA (R06411, EC 4.2.1.17). Catalysed by 3-hydroxyacyl-CoA dehydrogenase / enoyl-CoA hydratase / 3-hydroxybutyryl-CoA epimerase: fadJ.
* trans-2-Methyl-5-isopropylhexa-2,5-dienoyl-CoA => 3-Hydroxy-2,6-dimethyl-5-methylene-heptanoyl-CoA. trans-2-Methyl-5-isopropylhexa-2,5-dienoyl-CoA + H2O <=> 3-Hydroxy-2,6-dimethyl-5-methylene-heptanoyl-CoA (R06412, EC 4.2.1.17). Catalysed by 3-hydroxyacyl-CoA dehydrogenase / enoyl-CoA hydratase / 3-hydroxybutyryl-CoA epimerase: fadJ.
* Nerol => cis-Citral. Nerol + NADP+ <=> cis-Citral + NADPH + H+ (R08083, EC 1.1.1.183). Catalysed by alcohol/geraniol dehydrogenase (NADP+): SGRA_0746.
* Links (R)-(+)-Citronellal and Citronellate. (R)-(+)-Citronellal + NAD+ + H2O <=> Citronellate + NADH + H+ (R08087, EC 1.2.1.-). Catalysed by citronellol/citronellal dehydrogenase: SGRA_1131.
* Links (S)-(-)-Citronellal and Citronellate. (S)-(-)-Citronellal + NAD+ + H2O <=> Citronellate + NADH + H+ (R08096, EC 1.2.1.-). Catalysed by citronellol/citronellal dehydrogenase: SGRA_1131.
* Links beta-Citronellol and (R)-(+)-Citronellal. beta-Citronellol + NAD+ <=> (R)-(+)-Citronellal + NADH + H+ (R10125, EC 1.1.1.-). Catalysed by citronellol/citronellal dehydrogenase: SGRA_1131.
* Links (-)-Citronellol and (S)-(-)-Citronellal. (-)-Citronellol + NAD+ <=> (S)-(-)-Citronellal + NADH + H+ (R10126, EC 1.1.1.-). Catalysed by citronellol/citronellal dehydrogenase: SGRA_1131.
